Organism: Sphingomonas adhaesiva. Proteins placed by automatic annotation (unreviewed entries).

Sub-pathway: L-glutamate 5-semialdehyde from L-glutamate
Step 1 of 2: glutamate 5-kinase (EC 2.7.2.11). Genes: proB (COA07_05725, A0A2A4IA71)
  L-glutamate + ATP = L-glutamyl 5-phosphate + ADP [RHEA:14877]
Step 2 of 2: glutamate-5-semialdehyde dehydrogenase (EC 1.2.1.41). Genes: proA (COA07_09535, A0A2A4I999)
  L-glutamate 5-semialdehyde + phosphate + NADP(+) = L-glutamyl 5-phosphate + NADPH + H(+) [RHEA:19541]

Sub-pathway: L-proline from L-glutamate 5-semialdehyde
Step 1 of 1: pyrroline-5-carboxylate reductase (EC 1.5.1.2). Genes: proC (COA07_10995, A0A2A4I930)
  L-proline + NADP(+) = (S)-1-pyrroline-5-carboxylate + NADPH + 2 H(+) [RHEA:14109]
  L-proline + NAD(+) = (S)-1-pyrroline-5-carboxylate + NADH + 2 H(+) [RHEA:14105]

Pathway: L-proline biosynthesis (amino-acid biosynthesis) in Sphingomonas adhaesiva.
